# Glycerophospholipid metabolism - Thalassolituus oleivorans MIL-1
KEGG pathway tol00564
Organism: Thalassolituus oleivorans MIL-1 (Prokaryotes > Bacteria > other Gammaproteobacteria > Thalassolituus)
Genes are placed on KEGG's reference pathway by orthology. The organism may not use every step.
Class: Metabolism > Lipid metabolism

Phosphatidylethanolamine (PE) biosynthesis, PA => PS => PE (module M00093, complete in this genome)
1) Phosphatidate => CDP-diacylglycerol. CTP + Phosphatidate <=> Diphosphate + CDP-diacylglycerol (R01799, EC 2.7.7.41). Catalysed by phosphatidate cytidylyltransferase: TOL_2441.
2) CDP-diacylglycerol => Phosphatidylserine. CDP-diacylglycerol + L-Serine <=> CMP + Phosphatidylserine (R01800, EC 2.7.8.8). Catalysed by CDP-diacylglycerol---serine O-phosphatidyltransferase: TOL_3258.
3) Phosphatidylserine => Phosphatidylethanolamine. Phosphatidylserine <=> Phosphatidylethanolamine + CO2 (R02055, EC 4.1.1.65). Catalysed by phosphatidylserine decarboxylase: TOL_0111, TOL_3038.

Further reactions
Phosphatidylcholine => 1-Acyl-sn-glycero-3-phosphocholine. Phosphatidylcholine + H2O <=> 1-Acyl-sn-glycero-3-phosphocholine + Fatty acid (R01315, EC 3.1.1.4). Catalysed by phospholipase A1/A2: TOL_2367.
Phosphatidylcholine => 2-Acyl-sn-glycero-3-phosphocholine. Phosphatidylcholine + H2O <=> 2-Acyl-sn-glycero-3-phosphocholine + Fatty acid (R01316, EC 3.1.1.32). Catalysed by phospholipase A1/A2: TOL_2367.
sn-Glycero-3-phosphocholine => sn-Glycerol 3-phosphate + Choline. sn-Glycero-3-phosphocholine + H2O <=> Choline + sn-Glycerol 3-phosphate (R01030, EC 3.1.4.46). Catalysed by glycerophosphoryl diester phosphodiesterase: TOL_1173, TOL_1832.
sn-Glycerol 3-phosphate <=> Glycerone phosphate. sn-Glycerol 3-phosphate + NAD+ <=> Glycerone phosphate + NADH + H+ (R00842, EC 1.1.1.94). Catalysed by glycerol-3-phosphate dehydrogenase (NAD(P)+): TOL_1825.
1-Acyl-sn-glycerol 3-phosphate => Phosphatidate. Phosphatidate + CoA <=> 1-Acyl-sn-glycerol 3-phosphate + Acyl-CoA (R02241, EC 2.3.1.51). Catalysed by 1-acyl-sn-glycerol-3-phosphate acyltransferase: TOL_0017, TOL_3555.
sn-Glycerol 3-phosphate <=> Glycerone phosphate. sn-Glycerol 3-phosphate + NADP+ <=> Glycerone phosphate + NADPH + H+ (R00844, EC 1.1.1.94). Catalysed by glycerol-3-phosphate dehydrogenase (NAD(P)+): TOL_1825.
sn-Glycerol 3-phosphate <=> Glycerone phosphate. sn-Glycerol 3-phosphate + FAD <=> Glycerone phosphate + FADH2 (R00848, EC 1.1.5.3). Catalysed by glycerol-3-phosphate dehydrogenase: TOL_1484.
sn-Glycerol 3-phosphate => 1-Acyl-sn-glycerol 3-phosphate. sn-Glycerol 3-phosphate + Acyl-CoA <=> 1-Acyl-sn-glycerol 3-phosphate + CoA (R00851, EC 2.3.1.15). Catalysed by glycerol-3-phosphate O-acyltransferase: TOL_0939.
Phosphatidylserine => 2-Acyl-sn-glycero-3-phosphoserine. Phosphatidylserine + H2O <=> 2-Acyl-sn-glycero-3-phosphoserine + Fatty acid (R04034, EC 3.1.1.32). Catalysed by phospholipase A1/A2: TOL_2367.
Ethanolamine <=> Acetaldehyde. Ethanolamine <=> Acetaldehyde + Ammonia (R00749, EC 4.3.1.7). Catalysed by ethanolamine ammonia-lyase large subunit: TOL_2664; ethanolamine ammonia-lyase small subunit: TOL_2663.
Phosphatidylethanolamine => 1-Acyl-sn-glycero-3-phosphoethanolamine. Phosphatidylethanolamine + H2O <=> 1-Acyl-sn-glycero-3-phosphoethanolamine + Fatty acid (R02053, EC 3.1.1.4). Catalysed by phospholipase A1/A2: TOL_2367.
sn-Glycero-3-phosphoethanolamine => Ethanolamine + sn-Glycerol 3-phosphate. sn-Glycero-3-phosphoethanolamine + H2O <=> Ethanolamine + sn-Glycerol 3-phosphate (R01470, EC 3.1.4.46). Catalysed by glycerophosphoryl diester phosphodiesterase: TOL_1173, TOL_1832.
Phosphatidylethanolamine => 2-Acyl-sn-glycero-3-phosphoethanolamine. Phosphatidylethanolamine + H2O <=> 2-Acyl-sn-glycero-3-phosphoethanolamine + Fatty acid (R02054, EC 3.1.1.32). Catalysed by phospholipase A1/A2: TOL_2367.
CDP-diacylglycerol => Phosphatidylglycerophosphate. CDP-diacylglycerol + sn-Glycerol 3-phosphate <=> CMP + Phosphatidylglycerophosphate (R01801, EC 2.7.8.5). Catalysed by CDP-diacylglycerol---glycerol-3-phosphate 3-phosphatidyltransferase: TOL_1774.
Phosphatidylglycerophosphate => Phosphatidylglycerol. Phosphatidylglycerophosphate + H2O <=> Phosphatidylglycerol + Orthophosphate (R02029, EC 3.1.3.27). Catalysed by phosphatidylglycerophosphatase A: TOL_3211.
Phosphatidylglycerol => Cardiolipin. 2 Phosphatidylglycerol <=> Cardiolipin + Glycerol (R07390, EC 2.7.8.-). Catalysed by cardiolipin synthase A/B: TOL_2033.

Modules complete in this genome
Phosphatidylethanolamine (PE) biosynthesis, PA => PS => PE (M00093)
